Protein modification > phosphorylation > TKL protein kinase superfamily > RLCK-VIII receptor-like protein kinase families > receptor-like protein kinase (RLCK-VIII-sis)
Oryza sativa Japonica Group, MapMan bin assignment (MapMan store resource 541)

Identifier: 18.4.1.38.2
Parent bin: Protein modification > phosphorylation > TKL protein kinase superfamily > RLCK-VIII receptor-like protein kinase families

Genes assigned to this bin (1):
- LOC4328043 (receptor-like serine/threonine-protein kinase NCRK)
